Peptidoglycan recycling in Modicisalibacter muralis

Class: Cell wall biogenesis. Proteins placed by automatic annotation (unreviewed entries).

Member: anhydro-N-acetylmuramic acid kinase (EC 2.7.1.170). Genes: anmK (SAMN05661010_02666, A0A1G9NDL8)
  1,6-anhydro-N-acetyl-beta-muramate + ATP + H2O = N-acetyl-D-muramate 6-phosphate + ADP + H(+) [RHEA:24952]
Member: UDP-N-acetylmuramate L-alanyl-gamma-D-glutamyl-meso-2,6-diaminoheptanedioate ligase (EC 6.3.2.45). Genes: mpl (SAMN05661010_02477, A0A1G9MQS2)
  UDP-N-acetyl-alpha-D-muramate + L-alanyl-gamma-D-glutamyl-meso-2,6-diaminopimelate + ATP = UDP-N-acetyl-alpha-D-muramoyl-L-alanyl-gamma-D-glutamyl-meso-2,6-diaminopimelate + ADP + phosphate + H(+) [RHEA:29563]
Other members. Genes: nagZ (SAMN05661010_00438, A0A1G9FKU9)
